Tetrahydrofolate interconversion in Letharia lupina

Class: One-carbon metabolism. Proteins placed by automatic annotation (unreviewed entries).

Member: glycine hydroxymethyltransferase (EC 2.1.2.1). Genes: HO133_005056 (A0A8H6F8T4), HO133_008111 (A0A8H6FHJ7)
  (6R)-5,10-methylene-5,6,7,8-tetrahydrofolate + glycine + H2O = (6S)-5,6,7,8-tetrahydrofolate + L-serine [RHEA:15481]
Member: formate--tetrahydrofolate ligase (EC 6.3.4.3). Genes: HO133_005852 (A0A8H6C7P6)
  (6S)-5,6,7,8-tetrahydrofolate + formate + ATP = (6R)-10-formyltetrahydrofolate + ADP + phosphate [RHEA:20221]
Other members. Genes: HO133_005449 (A0A8H6C963), HO133_010022 (A0A8H6CJW4)
